Heme biosynthesis in Granulicella tundricola MP5ACTX9

Genome GCF_000178975.2 (Acidobacteriota); 11 of 14 orthologous groups present.

- GlnS, Glutamyl-tRNA synthetase (COG0008; EC 6.1.1.17): ACIX9_RS05550 (WP_013579496.1, 494 aa)
  tRNA(Glu) + L-glutamate + ATP = L-glutamyl-tRNA(Glu) + AMP + diphosphate
- HemA, Glutamyl-tRNA reductase (COG0373; EC 1.2.1.70): ACIX9_RS11140 (WP_013580592.1, 424 aa)
  (S)-4-amino-5-oxopentanoate + tRNA(Glu) + NADP(+) = L-glutamyl-tRNA(Glu) + NADPH + H(+)
- HemL, Glutamate-1-semialdehyde aminotransferase (COG0001; EC 5.4.3.8): ACIX9_RS09305 (WP_013580223.1, 2626 aa), ACIX9_RS17800 (WP_013581888.1, 427 aa)
  (S)-4-amino-5-oxopentanoate = 5-aminolevulinate
- HemB, Delta-aminolevulinic acid dehydratase (porphobilinogen synthase) (COG0113; EC 4.2.1.24): ACIX9_RS00085 (WP_013578437.1, 329 aa)
  2 5-aminolevulinate = porphobilinogen + 2 H2O + H(+)
- HemC, Porphobilinogen deaminase (COG0181; EC 2.5.1.61): ACIX9_RS11105 (WP_013580585.1, 318 aa)
  4 porphobilinogen + H2O = hydroxymethylbilane + 4 NH4(+)
- HemD, Uroporphyrinogen-III synthase (COG1587; EC 4.2.1.75): ACIX9_RS00640 (WP_232298760.1, 579 aa), ACIX9_RS08005 (WP_013579977.1, 258 aa)
  hydroxymethylbilane = uroporphyrinogen III + H2O
- HemE, Uroporphyrinogen-III decarboxylase (COG0407; EC 4.1.1.37): ACIX9_RS16715 (WP_013581670.1, 393 aa)
  uroporphyrinogen III + 4 H(+) = coproporphyrinogen III + 4 CO2
- HemN, Coproporphyrinogen III oxidase, SAM-dependent (COG0635; EC 1.3.98.3): ACIX9_RS08500 (WP_232298830.1, 297 aa), ACIX9_RS26835 (WP_232298829.1, 114 aa)
  coproporphyrinogen III + 2 S-adenosyl-L-methionine = protoporphyrinogen IX + 2 5'-deoxyadenosine + 2 L-methionine + 2 CO2
- HemY, Protoporphyrinogen IX oxidase (COG1232; EC 1.3.3.4): ACIX9_RS03245 (WP_041596914.1, 569 aa), ACIX9_RS17195 (WP_013581764.1, 435 aa)
  protoporphyrinogen IX + 3 O2 = protoporphyrin IX + 3 H2O2
- HemH, Protoheme ferro-lyase (ferrochelatase) (COG0276; EC 4.99.1.1): ACIX9_RS17190 (WP_013581763.1, 351 aa)
- CysG2, Siroheme synthase (precorrin-2 oxidase/ferrochelatase domain) (COG1648; EC 1.3.1.76): ACIX9_RS10460 (WP_013580457.1, 220 aa)
  precorrin-2 + NAD(+) = sirohydrochlorin + NADH + 2 H(+)
Not found in this genome: HemF (COG0408), FldA (COG0716), HemJ (COG1981)
